EMBL GEMs Pseudoxanthomonas dokdonensis DSM 21858: Pyruvate metabolism
Organism: Pseudoxanthomonas dokdonensis DSM 21858
7 reactions and 7 genes.
The model file names no subsystems; reactions are grouped by the subsystem or pathway that their identifiers have in BiGG, VMH, KEGG or MetaCyc, so a group may be only a fragment of its pathway.

- Acetate + ATP <-> Acetyl phosphate + ADP in the cytosol. Acetate kinase (EC 2.7.2.15), encoded by WP_057658192.1.
- Acetate + ATP + Coenzyme A -> Acetyl-CoA + AMP + Diphosphate in the cytosol. Acetyl-CoA synthetase (EC 6.2.1.1), encoded by WP_057659886.1.
- Ethanol + Nicotinamide adenine dinucleotide <-> Acetaldehyde + H+ + Nicotinamide adenine dinucleotide - reduced in the cytosol. Alcohol dehydrogenase (ethanol) (EC 1.1.1.71), encoded by WP_057657759.1 or WP_057660667.1.
- Acetol + H+ + Nicotinamide adenine dinucleotide phosphate - reduced -> (S)-Propane-1,2-diol + Nicotinamide adenine dinucleotide phosphate in the cytosol. Aldose reductase (acetol), no gene assigned.
- Reduced glutathione + D-Lactaldehyde + Nicotinamide adenine dinucleotide <-> H+ + (R)-S-Lactoylglutathione + Nicotinamide adenine dinucleotide - reduced in the cytosol. D-Lactaldehyde NAD+ oxidoreductase (glutathione-formylating), encoded by WP_057660667.1.
- ATP [cytosol] + H2O [cytosol] + Sodium [cytosol] -> ADP [cytosol] + H+ [cytosol] + Phosphate [cytosol] + Sodium [extracellular space]. Sodium transport out via ABC system (EC 3.6.3.15, 3.6.3.7), encoded by WP_057656728.1 and WP_057656729.1.
- H+ + Oxaloacetate -> CO2 + Pyruvate in the cytosol. Oxaloacetate decarboxylase (EC 4.1.1.3), encoded by WP_057658624.1.

Genes: WP_057658192.1, WP_057659886.1, WP_057657759.1, WP_057660667.1, WP_057656728.1, WP_057656729.1, WP_057658624.1